NAD(+) biosynthesis in Pseudonocardia thermophila

Class: Cofactor biosynthesis. Proteins placed by automatic annotation (unreviewed entries).

Sub-pathway: iminoaspartate from L-aspartate (dehydrogenase route)
Step 1 of 1: aspartate dehydrogenase (EC 1.4.1.21). Genes: nadX (SAMN05443637_109170, A0A1M6U704)
  L-aspartate + NADP(+) + H2O = oxaloacetate + NH4(+) + NADPH + H(+) [RHEA:11784]
  L-aspartate + NAD(+) + H2O = oxaloacetate + NH4(+) + NADH + H(+) [RHEA:11788]

Sub-pathway: iminoaspartate from L-aspartate (oxidase route)
Step 1 of 1: L-aspartate oxidase (EC 1.4.3.16). Genes: SAMN05443637_11349 (A0A1M6VTW1)
  L-aspartate + O2 = iminosuccinate + H2O2 [RHEA:25876]

Sub-pathway: nicotinate D-ribonucleotide from nicotinate
Step 1 of 1: nicotinate phosphoribosyltransferase (EC 6.3.4.21). Genes: SAMN05443637_103402 (A0A1M6QLE6)
  5-phospho-alpha-D-ribose 1-diphosphate + nicotinate + ATP + H2O = nicotinate beta-D-ribonucleotide + ADP + phosphate + diphosphate [RHEA:36163]

Sub-pathway: quinolinate from L-kynurenine
Step 2 of 3: kynureninase (EC 3.7.1.3). Genes: SAMN05443637_109187 (A0A1M6U7T7)
  3-hydroxy-L-kynurenine + H2O = 3-hydroxyanthranilate + L-alanine + H(+) [RHEA:25143]
  L-kynurenine + H2O = anthranilate + L-alanine + H(+) [RHEA:16813]

Sub-pathway: nicotinate D-ribonucleotide from quinolinate
Step 1 of 1: nicotinate-nucleotide diphosphorylase (carboxylating) (EC 2.4.2.19). Genes: SAMN05443637_11348 (A0A1M6VTV2)
  nicotinate beta-D-ribonucleotide + CO2 + diphosphate = quinolinate + 5-phospho-alpha-D-ribose 1-diphosphate + 2 H(+) [RHEA:12733]

Sub-pathway: deamido-NAD(+) from nicotinate D-ribonucleotide
Step 1 of 1: nicotinate-nucleotide adenylyltransferase (EC 2.7.7.18). Genes: nadD (SAMN05443637_12656, A0A1M7A749)
  nicotinate beta-D-ribonucleotide + ATP + H(+) = deamido-NAD(+) + diphosphate [RHEA:22860]

Sub-pathway: NAD(+) from deamido-NAD(+) (L-Gln route)
Step 1 of 1: NAD(+) synthase (glutamine-hydrolyzing) (EC 6.3.5.1). Genes: nadE (SAMN05443637_10110, A0A1M6N400)
  deamido-NAD(+) + L-glutamine + ATP + H2O = L-glutamate + AMP + diphosphate + NAD(+) + H(+) [RHEA:24384]

Not placed at a step:
Other members. Genes: SAMN05443637_11350 (A0A1M6VU46)
